Organism: Citrus clementina
Source: MapMan bin assignment (PLAZA 5.0)

Genes assigned to this bin (1):
- LOC18047743 (nephrocystin-3)

MapMan bin: RNA processing > organelle machinery > RNA modification > C-to-U RNA editing > RNA editing co-factor (WTG1)
Identifier: 16.11.3.3.5
Parent bin: RNA processing > organelle machinery > RNA modification > C-to-U RNA editing
